Organism: Triticum turgidum
Source: MapMan bin assignment (PLAZA 5.0)

Component GatA (1):
GATA

Component GatB (1):
GATB

Component GatC (1):
GATC

MapMan bin: Protein biosynthesis > aminoacyl-tRNA synthetase activities > glutamyl-tRNA-dependent amidotransferase complex
Identifier: 17.2.8
Parent bin: Protein biosynthesis > aminoacyl-tRNA synthetase activities
Child terms with annotated genes: Protein biosynthesis > aminoacyl-tRNA synthetase activities > glutamyl-tRNA-dependent amidotransferase complex > component GatA (1); Protein biosynthesis > aminoacyl-tRNA synthetase activities > glutamyl-tRNA-dependent amidotransferase complex > component GatB (1); Protein biosynthesis > aminoacyl-tRNA synthetase activities > glutamyl-tRNA-dependent amidotransferase complex > component GatC (1)
